# Virion - Rotavirus - Columba livia (rock pigeon)
KEGG pathway clv03271
Organism: Columba livia (rock pigeon) (Eukaryotes > Animals > Birds > other Neoaves)
Derived from the reference map by orthology, which does not show that the pathway is active here.
Class: Genetic Information Processing > Information processing in viruses

[Genes]
* ITGA2 (102091733): integrin alpha-2 [K06481]
* ITGB1 (102089491): integrin beta-1 [K05719]
